Organism: Homo sapiens
Category: Metabolic

Description:
(2R,3S)-3-Hydroxy-2-methylbutanoylcarnitine is an acylcarnitine. The general role of acylcarnitines is to transport acyl-groups, organic acids and fatty acids, from the cytoplasm into the mitochondria so that they can be broken down to produce energy. As part of this process, (2R,3S)-3-hydroxy-2-methylbutanoic acid is first transported into the cell via the long-chain fatty acid transport protein 1 (FATP1). Once inside the cell it undergoes a reaction to form an acyl-CoA derivative called (2R,3S)-3-hydroxy-2-methylbutanoyl-CoA. This reaction is facilitated by the long-chain fatty-acid CoA ligase 1 protein, which adds a CoA moiety to appropriate acyl groups. Many acyl-CoA groups will then further react with other zwitterionic compounds such as carnitine (to form acylcarnitines) and amino acids (to form acyl amides). The carnitine needed to form acylcarnitines inside the cell is transported into the cell by the organic cation/carnitine transporter 2. In forming an acylcarnitine derivative, (2R,3S)-3-hydroxy-2-methylbutanoyl-CoA reacts with L-carnitine to form (2R,3S)-3-hydroxy-2-methylbutanoylcarnitine. This reaction is catalyzed by carnitine O-palmitoyltransferase. This enzyme resides in the mitochondrial outer membrane. While this reaction takes place, the (2R,3S)-3-hydroxy-2-methylbutanoylcarnitine is moved into the mitochondrial intermembrane space. Following the reaction, the newly synthesized acylcarnitine is transported into the mitochondrial matrix by a mitochondrial carnitine/acylcarnitine carrier protein found in the mitochondrial inner membrane. Once in the matrix, (2R,3S)-3-hydroxy-2-methylbutanoylcarnitine can react with the carnitine O-palmitoyltransferase 2 enzyme found in the mitochondrial inner membrane to once again form (2R,3S)-3-hydroxy-2-methylbutanoyl-CoA and L-carnitine. (2R,3S)-3-Hydroxy-2-methylbutanoyl-CoA then enters into the mitochondrial beta-oxidation pathway to form aceytl-CoA. Acetyl-CoA can go on to enter the TCA cycle, or it can react with L-carnitine to form L-acetylcarnitine in a reaction catalyzed by Carnitine O-acetyltransferase. This reaction can occur in both directions, and L-acetylcarnitine and CoA can react to form acetyl-CoA and L-carnitine in certain circumstances. Finally, acetyl-CoA in the cytosol can be catalyzed by acetyl-CoA carboxylase 1 to form malonyl-CoA, which inhibits the action of carnitine O-palmitoyltransferase 1, thereby preventing (2R,3S)-3-hydroxy-2-methylbutanoylcarnitine from forming and thereby preventing it from being transported into the mitochondria.

Proteins:
Carnitine O-palmitoyltransferase 1, liver isoform (CPT1A, P50416); Long-chain fatty acid transport protein 1 (SLC27A1, Q6PCB7); Mitochondrial carnitine/acylcarnitine carrier protein (SLC25A20, O43772); Long-chain-fatty-acid--CoA ligase 1 (ACSL1, P33121); Acetyl-CoA carboxylase 1 (ACACA, Q13085); Malonyl-CoA decarboxylase, mitochondrial (MLYCD, O95822); Carnitine O-palmitoyltransferase 2, mitochondrial (CPT2, P23786); Carnitine O-acetyltransferase (CRAT, P43155); Transporter

Genes in the diagram:
SLC22A5

Compounds and other labels in the diagram:
Acetyl-CoA; Adenosine monophosphate; Adenosine triphosphate; Biotin; Carbon dioxide; Coenzyme A; Fatty Acids; L-Acetylcarnitine; L-Carnitine; Magnesium; Malonyl-CoA; Manganese; Pyrophosphate

Reactions among these elements:
1. Malonyl-CoA => Acetyl-CoA + Carbon dioxide; catalysed by Malonyl-CoA decarboxylase, mitochondrial (MLYCD)
2. Acetyl-CoA + L-Carnitine <=> L-Acetylcarnitine + Coenzyme A; catalysed by Carnitine O-acetyltransferase (CRAT)
3. L-Acetylcarnitine + L-Carnitine => Acetyl-CoA + Coenzyme A; catalysed by Carnitine O-acetyltransferase (CRAT)
4. Acetyl-CoA => Malonyl-CoA; catalysed by Acetyl-CoA carboxylase 1 (ACACA)

References:
PMID 1607358, PMID 8584017, PMID 14702039, PMID 12189492, PMID 7892212

Pathway: Acylcarnitine (2R,3S)-3-Hydroxy-2-methylbutanoylcarnitine (SMP0123320, PW124776)